Gut microbiome atlas model msp_1784: Thiamine metabolism
Organism: Prevotella jejuni (metagenomic species pangenome msp_1784)
10 reactions.
The model file names no subsystems; reactions are grouped by the subsystem or pathway that their identifiers have in BiGG, VMH, KEGG or MetaCyc, so a group may be only a fragment of its pathway.

1. ATP:4-amino-5-hydroxymethyl-2-methylpyrimidine 5-phosphotransferase, EC 2.7.1.49
   ATP + Toxopyrimidine -> ADP + 4-Amino-5-phosphomethyl-2-methylpyrimidine  (cytosol)

2. ATP:4-amino-2-methyl-5-phosphomethylpyrimidine phosphotransferase, EC 2.7.4.7
   ATP + 4-Amino-5-phosphomethyl-2-methylpyrimidine <-> ADP + 4-Amino-2-methyl-5-diphosphomethylpyrimidine  (cytosol)

3. 2-Methyl-4-amino-5-hydroxymethylpyrimidine-diphosphate:4-methyl-5-, EC 2.5.1.3
   H+ + 4-Methyl-5--2-phosphoethyl-thiazole + 4-Amino-2-methyl-5-diphosphomethylpyrimidine <-> PPi + Thiamine phosphate  (cytosol)

4. ATP:thiamin-phosphate phosphotransferase, EC 2.7.4.16
   ATP + Thiamine phosphate <-> ADP + TPP  (cytosol)

5. Thiamin diphosphate phosphohydrolase, EC 3.6.1.15
   H2O + TPP -> Phosphate + H+ + Thiamine phosphate  (cytosol)

6. thiamin phosphatase, extracellular, EC 3.1.3.-, 3.1.3.2
   H2O + Thiamine phosphate -> Phosphate + H+ + Thiamin  (cytosol)

7. ATP:thiamin pyrophosphotransferase, EC 2.7.6.2
   ATP + Thiamin -> AMP + TPP  (cytosol)

8. ATP:thiamin pyrophosphotransferase, EC 2.7.4.15, 2.7.6.2
   ATP + TPP <-> ADP + Thiamin triphosphate  (cytosol)

9. ATP:4-methyl-5-(2-hydroxyethyl)-thiazole 2-phosphotransferase, EC 2.7.1.50
   ATP + 4-Methyl-5--2-hydroxyethyl-thiazole -> ADP + 4-Methyl-5--2-phosphoethyl-thiazole  (cytosol)

10. 1-Deoxy-D-xylulose-5-phosphate pyruvate-lyase (carboxylating), EC 2.2.1.7
   Pyruvate + H+ + Glyceraldehyde3-phosphate -> CO2 + 1-deoxy-D-xylulose5-phosphate  (cytosol)